Organism: Rattus norvegicus (translated from human by orthology)
Evidence: text mining, prediction, high-throughput screens or automatic expansion of pathway diagrams; not curated as such by hand

Text-mined or predicted regulation:
1. [this gene product] induces transcription of [this gene product] [ExTRI; PMID 11005378]
2. Nr0b2 (Nuclear receptor subfamily 0 group B member 2) induces transcription of [this gene product] [ExTRI; PMID 22362755]
3. Transcription factors without a cited paper, each regulates transcription of [this gene product]: A0A8I5ZMQ8 [ARACNe-GTEx, HOCOMOCO, JASPAR, PAZAR, DoRothEA confidence B]; A6KC47, Spi1 [HOCOMOCO, PAZAR, DoRothEA confidence C]; Ets1, Foxa1, Gata2, Gata3, Mitf, Tfap2c [PAZAR, DoRothEA confidence D]

Target: A6IS54
Identifier: A6IS54